Organism: Oryzihumus leptocrescens. Proteins placed by automatic annotation (unreviewed entries).

Sub-pathway: L-glutamate 5-semialdehyde from L-glutamate
Step 1 of 2: glutamate 5-kinase (EC 2.7.2.11). Genes: proB (FB474_2422, A0A542ZL44)
  L-glutamate + ATP = L-glutamyl 5-phosphate + ADP [RHEA:14877]
Step 2 of 2: glutamate-5-semialdehyde dehydrogenase (EC 1.2.1.41). Genes: proA (FB474_2418, A0A542ZKY8)
  L-glutamate 5-semialdehyde + phosphate + NADP(+) = L-glutamyl 5-phosphate + NADPH + H(+) [RHEA:19541]

Sub-pathway: L-proline from L-glutamate 5-semialdehyde
Step 1 of 1: pyrroline-5-carboxylate reductase (EC 1.5.1.2). Genes: proC (FB474_3167, A0A542ZN11)
  L-proline + NADP(+) = (S)-1-pyrroline-5-carboxylate + NADPH + 2 H(+) [RHEA:14109]
  L-proline + NAD(+) = (S)-1-pyrroline-5-carboxylate + NADH + 2 H(+) [RHEA:14105]

Not placed at a step:
Other members. Genes: FB474_3996 (A0A542Z835)

Pathway: L-proline biosynthesis (amino-acid biosynthesis) in Oryzihumus leptocrescens.
